Organism: Cryobacterium cryoconiti. Proteins placed by automatic annotation (unreviewed entries).

Sub-pathway: dimethylallyl diphosphate from (2E)-4-hydroxy-3-methylbutenyl diphosphate
Step 1 of 1: 4-hydroxy-3-methylbut-2-enyl diphosphate reductase (EC 1.17.7.4). Genes: ispH (E3T49_11800, A0A4Y8JT50)
  isopentenyl diphosphate + 2 oxidized [2Fe-2S]-[ferredoxin] + H2O = (2E)-4-hydroxy-3-methylbut-2-enyl diphosphate + 2 reduced [2Fe-2S]-[ferredoxin] + 2 H(+) [RHEA:24488]
  dimethylallyl diphosphate + 2 oxidized [2Fe-2S]-[ferredoxin] + H2O = (2E)-4-hydroxy-3-methylbut-2-enyl diphosphate + 2 reduced [2Fe-2S]-[ferredoxin] + 2 H(+) [RHEA:24825]

Sub-pathway: dimethylallyl diphosphate from isopentenyl diphosphate
Step 1 of 1: isopentenyl-diphosphate Delta-isomerase (EC 5.3.3.2). Genes: idi (E3T49_02090, A0A4Y8JYF6)
  isopentenyl diphosphate = dimethylallyl diphosphate [RHEA:23284]

Pathway: dimethylallyl diphosphate biosynthesis (isoprenoid biosynthesis) in Cryobacterium cryoconiti.
